Peptidoglycan biosynthesis in Leptospira sarikeiensis

Class: Cell wall biogenesis. Proteins placed by automatic annotation (unreviewed entries).

Member: D-alanine--D-alanine ligase (EC 6.3.2.4). Genes: ddl (EHQ64_08795, A0A4R9K7U8)
  2 D-alanine + ATP = D-alanyl-D-alanine + ADP + phosphate + H(+) [RHEA:11224]
Member: UDP-N-acetylmuramate dehydrogenase (EC 1.3.1.98). Genes: murB (EHQ64_13195, A0A4R9K814)
  UDP-N-acetyl-alpha-D-muramate + NADP(+) = UDP-N-acetyl-3-O-(1-carboxyvinyl)-alpha-D-glucosamine + NADPH + H(+) [RHEA:12248]
Member: glutamate racemase (EC 5.1.1.3). Genes: murI (EHQ64_01235, A0A4R9KGH5)
  L-glutamate = D-glutamate [RHEA:12813]
Member: UDP-N-acetylmuramoyl-L-alanine--D-glutamate ligase (EC 6.3.2.9). Genes: murD (EHQ64_01785, A0A4R9KCF2)
  UDP-N-acetyl-alpha-D-muramoyl-L-alanine + D-glutamate + ATP = UDP-N-acetyl-alpha-D-muramoyl-L-alanyl-D-glutamate + ADP + phosphate + H(+) [RHEA:16429]
Member: UDP-N-acetylglucosamine 1-carboxyvinyltransferase (EC 2.5.1.7). Genes: murA (EHQ64_13725, A0A4R9K897)
  phosphoenolpyruvate + UDP-N-acetyl-alpha-D-glucosamine = UDP-N-acetyl-3-O-(1-carboxyvinyl)-alpha-D-glucosamine + phosphate [RHEA:18681]
Member: UDP-N-acetylmuramate--L-alanine ligase (EC 6.3.2.8). Genes: murC (EHQ64_10765, A0A4R9K5G3)
  UDP-N-acetyl-alpha-D-muramate + L-alanine + ATP = UDP-N-acetyl-alpha-D-muramoyl-L-alanine + ADP + phosphate + H(+) [RHEA:23372]
Member: UDP-N-acetylmuramoyl-L-alanyl-D-glutamate--2,6-diaminopimelate ligase (EC 6.3.2.13). Genes: murE (EHQ64_10785, A0A4R9K9N8)
  UDP-N-acetyl-alpha-D-muramoyl-L-alanyl-D-glutamate + meso-2,6-diaminopimelate + ATP = UDP-N-acetyl-alpha-D-muramoyl-L-alanyl-gamma-D-glutamyl-meso-2,6-diaminopimelate + ADP + phosphate + H(+) [RHEA:23676]
Member: UDP-N-acetylmuramoyl-tripeptide--D-alanyl-D-alanine ligase (EC 6.3.2.10). Genes: murF (EHQ64_10720, A0A4V3JRR7)
  D-alanyl-D-alanine + UDP-N-acetyl-alpha-D-muramoyl-L-alanyl-gamma-D-glutamyl-meso-2,6-diaminopimelate + ATP = UDP-N-acetyl-alpha-D-muramoyl-L-alanyl-gamma-D-glutamyl-meso-2,6-diaminopimeloyl-D-alanyl-D-alanine + ADP + phosphate + H(+) [RHEA:28374]
Member: phospho-N-acetylmuramoyl-pentapeptide-transferase (EC 2.7.8.13). Genes: mraY (EHQ64_10780, A0A4R9K764)
  UDP-N-acetyl-alpha-D-muramoyl-L-alanyl-gamma-D-glutamyl-meso-2,6-diaminopimeloyl-D-alanyl-D-alanine + di-trans,octa-cis-undecaprenyl phosphate = di-trans,octa-cis-undecaprenyl diphospho-N-acetyl-alpha-D-muramoyl-L-alanyl-D-glutamyl-meso-2,6-diaminopimeloyl-D-alanyl-D-alanine + UMP [RHEA:28386]
Member: undecaprenyldiphospho-muramoylpentapeptide beta-N-acetylglucosaminyltransferase (EC 2.4.1.227). Genes: murG (EHQ64_10770, A0A4R9K7W9)
  di-trans,octa-cis-undecaprenyl diphospho-N-acetyl-alpha-D-muramoyl-L-alanyl-D-glutamyl-meso-2,6-diaminopimeloyl-D-alanyl-D-alanine + UDP-N-acetyl-alpha-D-glucosamine = di-trans,octa-cis-undecaprenyl diphospho-[N-acetyl-alpha-D-glucosaminyl-(1->4)]-N-acetyl-alpha-D-muramoyl-L-alanyl-D-glutamyl-meso-2,6-diaminopimeloyl-D-alanyl-D-alanine + UDP + H(+) [RHEA:31227]
Other members. Genes: EHQ64_05865 (A0A4R9K9W4), murJ (EHQ64_09590, A0A4V3JS09)
